Glycine biosynthesis in Fructilactobacillus florum 8D

Class: Amino-acid biosynthesis. Proteins placed by automatic annotation (unreviewed entries).

Sub-pathway: glycine from L-serine
Step 1 of 1: glycine hydroxymethyltransferase (EC 2.1.2.1). Genes: glyA (B808_1181, W9EFR2)
  (6R)-5,10-methylene-5,6,7,8-tetrahydrofolate + glycine + H2O = (6S)-5,6,7,8-tetrahydrofolate + L-serine [RHEA:15481]
